Protein lipoylation via endogenous pathway in Liquorilactobacillus uvarum DSM 19971

Class: Protein modification. Proteins placed by automatic annotation (unreviewed entries).

Sub-pathway: protein N(6)-(lipoyl)lysine from octanoyl-[acyl-carrier-protein]
Step 2 of 2: lipoyl synthase (EC 2.8.1.8). Genes: lipA (FD20_GL001460, A0A0R1PU83)
  [[Fe-S] cluster scaffold protein carrying a second [4Fe-4S](2+) cluster] + N(6)-octanoyl-L-lysyl-[protein] + 2 oxidized [2Fe-2S]-[ferredoxin] + 2 S-adenosyl-L-methionine + 4 H(+) = [[Fe-S] cluster scaffold protein] + N(6)-[(R)-dihydrolipoyl]-L-lysyl-[protein] + 4 Fe(3+) + 2 hydrogen sulfide + 2 5'-deoxyadenosine + 2 L-methionine + 2 reduced [2Fe-2S]-[ferredoxin] [RHEA:16585]
